Organism: Novispirillum itersonii. Proteins placed by automatic annotation (unreviewed entries).

Sub-pathway: dUMP from dCTP (dUTP route)
Step 1 of 2: dCTP deaminase (EC 3.5.4.13). Genes: dcd (FHS48_000147, A0A7W9ZC47)
  dCTP + H2O + H(+) = dUTP + NH4(+) [RHEA:22680]
Step 2 of 2: dUTP diphosphatase (EC 3.6.1.23). Genes: dut (FHS48_002124, A0A7W9ZIE9)
  dUTP + H2O = dUMP + diphosphate + H(+) [RHEA:10248]

Pathway: dUMP biosynthesis (pyrimidine metabolism) in Novispirillum itersonii.
